Organism: Sorghum bicolor
Source: MapMan bin assignment (PLAZA 5.0)

Genes assigned to this bin (2):
- LOC8067646 (cytochrome P450 93A3)
- LOC8082444 (cytochrome P450 93A3)

MapMan bin: Secondary metabolism > phenolics > flavonoid biosynthesis > isoflavonoids > isoflavone synthase
Identifier: 9.2.2.9.1
Parent bin: Secondary metabolism > phenolics > flavonoid biosynthesis > isoflavonoids
